Protein modification > phosphorylation > TKL protein kinase superfamily > protein kinase (PERK)
Brassica oleracea, MapMan bin assignment (PLAZA 5.0)

Identifier: 18.4.1.22
Parent bin: Protein modification > phosphorylation > TKL protein kinase superfamily

Genes assigned to this bin (22):
BolC4t26103H BolC9t54295H BolC1t04499H BolC5t29642H BolC7t40829H BolC8t49832H BolC1t00421H BolC7t41642H BolC6t39501H BolC6t38845H BolC5t31202H BolC6t39308H BolC5t30986H BolC2t08818H BolC1t04642H BolC1t00619H BolC3t17272H BolC3t20868H BolC5t33398H BolC8t49019H BolC3t21378H BolC6t35530H
